Organism: Brachypodium distachyon
Source: MapMan bin assignment (PLAZA 5.0)

Genes assigned to this bin (3):
- LOC100834508 (LRR receptor kinase BAK1)
- LOC100837196 (LRR receptor kinase SERK2)
- LOC100843313 (LRR receptor kinase SERK2)

MapMan bin: External stimuli response > pathogen > pattern-triggered immunity (PTI) network > bacterial elicitor response > FLS2-BAK1 flagellin receptor complex > co-receptor kinase component (BAK1)
Identifier: 26.9.1.1.1.2
Parent bin: External stimuli response > pathogen > pattern-triggered immunity (PTI) network > bacterial elicitor response > FLS2-BAK1 flagellin receptor complex
